# Vancomycin resistance - Vibrio alfacsensis
KEGG pathway vaf01502
Organism: Vibrio alfacsensis (Prokaryotes > Bacteria > other Gammaproteobacteria > Vibrio)
Genes are placed on KEGG's reference pathway by orthology. The organism may not use every step.
Class: Human Diseases > Drug resistance: antimicrobial

[Genes]
* D1115_18845: D-alanine--D-alanine ligase [K01921; EC 6.3.2.4]
* alr (D1115_01720): alanine racemase [K01775; EC 5.1.1.1]
* murF (D1115_13060): UDP-N-acetylmuramoyl-tripeptide--D-alanyl-D-alanine ligase [K01929; EC 6.3.2.10]
* D1115_13055: phospho-N-acetylmuramoyl-pentapeptide-transferase [K01000; EC 2.7.8.13]
* murG (D1115_13040): undecaprenyldiphospho-muramoylpentapeptide beta-N-acetylglucosaminyltransferase [K02563; EC 2.4.1.227]
